Organism: Duganella radicis. Proteins placed by automatic annotation (unreviewed entries).

Sub-pathway: (R)-pantoate from 3-methyl-2-oxobutanoate
Step 1 of 2: 3-methyl-2-oxobutanoate hydroxymethyltransferase (EC 2.1.2.11). Genes: panB (GM676_05445, A0A6L6PFG0), panB (GM676_07765, A0A6L6PFJ8)
  (6R)-5,10-methylene-5,6,7,8-tetrahydrofolate + 3-methyl-2-oxobutanoate + H2O = 2-dehydropantoate + (6S)-5,6,7,8-tetrahydrofolate [RHEA:11824]
Step 2 of 2: 2-dehydropantoate 2-reductase (EC 1.1.1.169). Genes: GM676_00110 (A0A6L6PBP2)
  (R)-pantoate + NADP(+) = 2-dehydropantoate + NADPH + H(+) [RHEA:16233]

Sub-pathway: beta-alanine from L-aspartate
Step 1 of 1: aspartate 1-decarboxylase (EC 4.1.1.11). Genes: panD (GM676_18270, A0A6L6PKL2)
  L-aspartate + H(+) = beta-alanine + CO2 [RHEA:19497]

Sub-pathway: (R)-pantothenate from (R)-pantoate and beta-alanine
Step 1 of 1: pantoate--beta-alanine ligase (AMP-forming) (EC 6.3.2.1). Genes: panC (GM676_27560, A0A6L6PQJ3)
  (R)-pantoate + beta-alanine + ATP = (R)-pantothenate + AMP + diphosphate + H(+) [RHEA:10912]

Pathway: (R)-pantothenate biosynthesis (cofactor biosynthesis) in Duganella radicis.
